Organism: Oryza sativa Kitaake
Source: MapMan bin assignment (PLAZA 5.0)

Genes assigned to this bin (5):
OsKitaake02g193600, OsKitaake03g146400, OsKitaake03g150400, OsKitaake03g150500, OsKitaake12g037700

MapMan bin: Cell wall organisation > hemicellulose > xyloglucan > biosynthesis > 1,6-alpha-xylosyltransferase (XXT)
Identifier: 21.2.1.1.2
Parent bin: Cell wall organisation > hemicellulose > xyloglucan > biosynthesis
